A KEGG organism pathway
Organism: Jejuibacter calystegiae (Prokaryotes > Bacteria > Enterobacteria > Jejuibacter)
The steps and any description are KEGG's general ones. This genome's genes are matched to them by orthology.

## Genes
FEM41_16550: endonuclease III [K10773; EC 3.2.2.-, 4.2.99.18]
FEM41_23790: uracil-DNA glycosylase [K03648; EC 3.2.2.27]
mutY (FEM41_01185): A/G-specific adenine glycosylase [K03575; EC 3.2.2.31]
mutM (FEM41_06050): bifunctional DNA-formamidopyrimidine glycosylase/DNA-(apurinic or apyrimidinic site) lyase [K10563; EC 3.2.2.23, 4.2.99.18]
FEM41_13390: endonuclease VIII [K05522; EC 3.2.2.-, 4.2.99.18]
alkA (FEM41_21635): DNA-3-methyladenine glycosylase 2 [K01247; EC 3.2.2.21]
tag (FEM41_04405): DNA-3-methyladenine glycosylase I [K01246; EC 3.2.2.20]
FEM41_01860: G/U mismatch-specific DNA glycosylase [K03649; EC 3.2.2.28]
xthA (FEM41_15980): exodeoxyribonuclease III [K01142; EC 3.1.11.2]
FEM41_21935: deoxyribonuclease IV [K01151; EC 3.1.21.2]
polA (FEM41_05395): DNA polymerase I [K02335; EC 2.7.7.7]
recJ (FEM41_00730): single-stranded-DNA-specific exonuclease RecJ [K07462; EC 3.1.-.-]
ligB (FEM41_05835): NAD-dependent DNA ligase LigB [K01972; EC 6.5.1.2]
ligA (FEM41_22925): NAD-dependent DNA ligase LigA [K01972; EC 6.5.1.2]

This pathway is Base excision repair - Jejuibacter calystegiae.
KEGG pathway izh03410
Class: Genetic Information Processing > Replication and repair

Base excision repair (BER) is the predominant DNA damage repair pathway for the processing of small base lesions, derived from oxidation and alkylation damages. BER is normally defined as DNA repair initiated by lesion-specific DNA glycosylases and completed by either of the two sub-pathways: short-patch BER where only one nucleotide is replaced and long-patch BER where 2-13 nucleotides are replaced. Each sub-pathway of BER relies on the formation of protein complexes that assemble at the site of the DNA lesion and facilitate repair in a coordinated fashion. This process of complex formation appears to provide an increase in specificity and efficiency to the BER pathway, thereby facilitating the maintenance of genome integrity by preventing the accumulation of highly toxic repair intermediates.
